# Cyanoamino acid metabolism - Aciduliprofundum boonei
KEGG pathway abi00460
Organism: Aciduliprofundum boonei (Prokaryotes > Archaea > Thermoplasmatota > Aciduliprofundum)
The steps and any description are KEGG's general ones. This genome's genes are matched to them by orthology.
Class: Metabolism > Metabolism of other amino acids

## Reactions
* L-Asparagine => L-Aspartate. L-Asparagine + H2O <=> L-Aspartate + Ammonia (R00485, EC 3.5.1.1). Catalysed by L-asparaginase / beta-aspartyl-peptidase: Aboo_0974.
* Dhurrin => (S)-4-Hydroxymandelonitrile. Dhurrin + H2O <=> (S)-4-Hydroxymandelonitrile + beta-D-Glucose (R10035, EC 3.2.1.21). Catalysed by beta-glucosidase: Aboo_0529.
* Glycine <=> L-Serine. 5,10-Methylenetetrahydrofolate + Glycine + H2O <=> Tetrahydrofolate + L-Serine (R00945, EC 2.1.2.1). Catalysed by glycine hydroxymethyltransferase: Aboo_0061, Aboo_0635.
* Prunasin => Mandelonitrile. Prunasin + H2O <=> Mandelonitrile + D-Glucose (R02558, EC 3.2.1.21). Catalysed by beta-glucosidase: Aboo_0529.
* Amygdalin => Prunasin. Prunasin + D-Glucose <=> Amygdalin + H2O (R02985, EC 3.2.1.21). Catalysed by beta-glucosidase: Aboo_0529.
* Lotaustralin => (2R)-2-Hydroxy-2-methylbutanenitrile. Lotaustralin + H2O <=> (2R)-2-Hydroxy-2-methylbutanenitrile + beta-D-Glucose (R10039, EC 3.2.1.21). Catalysed by beta-glucosidase: Aboo_0529.
* Linamarin => Acetone cyanohydrin. Linamarin + H2O <=> Acetone cyanohydrin + beta-D-Glucose (R10040, EC 3.2.1.21). Catalysed by beta-glucosidase: Aboo_0529.
